Organism: Spirochaeta africana DSM 8902. Proteins placed by automatic annotation (unreviewed entries).

Sub-pathway: glycine from L-serine
Step 1 of 1: glycine hydroxymethyltransferase (EC 2.1.2.1). Genes: glyA (Spiaf_2484, H9ULX2)
  (6R)-5,10-methylene-5,6,7,8-tetrahydrofolate + glycine + H2O = (6S)-5,6,7,8-tetrahydrofolate + L-serine [RHEA:15481]

Pathway: glycine biosynthesis (amino-acid biosynthesis) in Spirochaeta africana DSM 8902.
